Methylglyoxal degradation in Methylocystis hirsuta

Class: Secondary metabolite metabolism. Proteins placed by automatic annotation (unreviewed entries).

Sub-pathway: (R)-lactate from methylglyoxal
Step 2 of 2: hydroxyacylglutathione hydrolase (EC 3.1.2.6). Genes: gloB (D1O30_15860, A0A3M9XS32)
  an S-(2-hydroxyacyl)glutathione + H2O = a 2-hydroxy carboxylate + glutathione + H(+) [RHEA:21864]
